MapMan bin: Amino acid metabolism > degradation > branched-chain amino acid > branched-chain alpha-keto acid dehydrogenase complex > E1 2-oxoisovalerate dehydrogenase subcomplex
Species: Glycine max
Database: MapMan bin assignment (PLAZA 5.0)
Identifier: 4.2.7.2.1
Parent bin: Amino acid metabolism > degradation > branched-chain amino acid > branched-chain alpha-keto acid dehydrogenase complex
Child terms with annotated genes: Amino acid metabolism > degradation > branched-chain amino acid > branched-chain alpha-keto acid dehydrogenase complex > E1 2-oxoisovalerate dehydrogenase subcomplex > subunit alpha (3); Amino acid metabolism > degradation > branched-chain amino acid > branched-chain alpha-keto acid dehydrogenase complex > E1 2-oxoisovalerate dehydrogenase subcomplex > subunit beta (2)

Amino acid metabolism > degradation > branched-chain amino acid > branched-chain alpha-keto acid dehydrogenase complex > E1 2-oxoisovalerate dehydrogenase subcomplex > subunit alpha (3):
- LOC100789693 (2-oxoisovalerate dehydrogenase subunit alpha 2, mitochondrial)
- LOC100779198 (2-oxoisovalerate dehydrogenase subunit alpha 2, mitochondrial)
- LOC100796766 (2-oxoisovalerate dehydrogenase subunit alpha 2, mitochondrial)

Amino acid metabolism > degradation > branched-chain amino acid > branched-chain alpha-keto acid dehydrogenase complex > E1 2-oxoisovalerate dehydrogenase subcomplex > subunit beta (2):
LOC100780597, LOC100802853
